Organism: Chenopodium quinoa
Source: MapMan bin assignment (PLAZA 5.0)

Genes assigned to this bin (9):
- LOC110732966 (probable protein phosphatase 2C 47)
- LOC110729765 (probable protein phosphatase 2C 47)
- AUR62024858
- LOC110711380 (probable protein phosphatase 2C 27)
- LOC110712783 (probable protein phosphatase 2C 27)
- LOC110734225 (probable protein phosphatase 2C 47)
- AUR62035145
- AUR62011247
- AUR62032363

MapMan bin: Protein modification > phosphorylation > protein serine/threonine phosphatase superfamily > PPM/PP2C Mn/Mg-dependent phosphatase families > clade G phosphatase (DBP)
Identifier: 18.4.25.2.7
Parent bin: Protein modification > phosphorylation > protein serine/threonine phosphatase superfamily > PPM/PP2C Mn/Mg-dependent phosphatase families
